Organism: Columbina picui. Proteins placed by automatic annotation (unreviewed entries).

Member: 3-hydroxyacyl-[acyl-carrier-protein] dehydratase (EC 4.2.1.59); 3-oxoacyl-[acyl-carrier-protein] reductase (EC 1.1.1.100); beta-ketoacyl-[acyl-carrier-protein] synthase I (EC 2.3.1.41); [acyl-carrier-protein] S-malonyltransferase (EC 2.3.1.39); enoyl-[acyl-carrier-protein] reductase (NADPH, Re-specific) (EC 1.3.1.39); enoyl-[acyl-carrier-protein] reductase (EC 1.3.1.104); oleoyl-[acyl-carrier-protein] hydrolase (EC 3.1.2.14); [acyl-carrier-protein] S-acetyltransferase (EC 2.3.1.38). Genes: Fasn (COLPIC_R13447, A0A7K4S3U4)
  a (3R)-hydroxyacyl-[ACP] = a (2E)-enoyl-[ACP] + H2O [RHEA:13097]
  (3R)-hydroxydecanoyl-[ACP] = (2E)-decenoyl-[ACP] + H2O [RHEA:41860]
  a (3R)-hydroxyacyl-[ACP] + NADP(+) = a 3-oxoacyl-[ACP] + NADPH + H(+) [RHEA:17397]
  a fatty acyl-[ACP] + malonyl-[ACP] + H(+) = a 3-oxoacyl-[ACP] + holo-[ACP] + CO2 [RHEA:22836]
  holo-[ACP] + malonyl-CoA = malonyl-[ACP] + CoA [RHEA:41792]
  tetradecanoyl-[ACP] + malonyl-[ACP] + H(+) = 3-oxohexadecanoyl-[ACP] + holo-[ACP] + CO2 [RHEA:41900]
  hexanoyl-[ACP] + malonyl-[ACP] + H(+) = 3-oxooctanoyl-[ACP] + holo-[ACP] + CO2 [RHEA:41836]
  decanoyl-[ACP] + malonyl-[ACP] + H(+) = 3-oxododecanoyl-[ACP] + holo-[ACP] + CO2 [RHEA:41868]
  dodecanoyl-[ACP] + malonyl-[ACP] + H(+) = 3-oxotetradecanoyl-[ACP] + holo-[ACP] + CO2 [RHEA:41884]
  octanoyl-[ACP] + malonyl-[ACP] + H(+) = 3-oxodecanoyl-[ACP] + holo-[ACP] + CO2 [RHEA:41852]
  butanoyl-[ACP] + malonyl-[ACP] + H(+) = 3-oxohexanoyl-[ACP] + holo-[ACP] + CO2 [RHEA:41820]
  a 2,3-saturated acyl-[ACP] + NADP(+) = a (2E)-enoyl-[ACP] + NADPH + H(+) [RHEA:22564]
  (3R)-hydroxyhexadecanoyl-[ACP] = (2E)-hexadecenoyl-[ACP] + H2O [RHEA:41908]
  (3R)-hydroxyhexanoyl-[ACP] = (2E)-hexenoyl-[ACP] + H2O [RHEA:41828]
  3-oxodecanoyl-[ACP] + NADPH + H(+) = (3R)-hydroxydecanoyl-[ACP] + NADP(+) [RHEA:41856]
  (2E)-butenoyl-[ACP] + NADPH + H(+) = butanoyl-[ACP] + NADP(+) [RHEA:41812]
  (3R)-hydroxytetradecanoyl-[ACP] = (2E)-tetradecenoyl-[ACP] + H2O [RHEA:41892]
  3-oxooctanoyl-[ACP] + NADPH + H(+) = (3R)-hydroxyoctanoyl-[ACP] + NADP(+) [RHEA:41840]
  (3R)-hydroxydodecanoyl-[ACP] = (2E)-dodecenoyl-[ACP] + H2O [RHEA:41876]
  3-oxohexanoyl-[ACP] + NADPH + H(+) = (3R)-hydroxyhexanoyl-[ACP] + NADP(+) [RHEA:41824]
  hexadecanoyl-[ACP] + malonyl-[ACP] + H(+) = 3-oxooctadecanoyl-[ACP] + holo-[ACP] + CO2 [RHEA:41916]
  (3R)-hydroxyoctanoyl-[ACP] = (2E)-octenoyl-[ACP] + H2O [RHEA:41844]
  3-oxohexadecanoyl-[ACP] + NADPH + H(+) = (3R)-hydroxyhexadecanoyl-[ACP] + NADP(+) [RHEA:41904]
  (3R)-hydroxybutanoyl-[ACP] = (2E)-butenoyl-[ACP] + H2O [RHEA:41808]
  3-oxobutanoyl-[ACP] + NADPH + H(+) = (3R)-hydroxybutanoyl-[ACP] + NADP(+) [RHEA:41804]
  3-oxooctadecanoyl-[ACP] + NADPH + H(+) = (3R)-hydroxyoctadecanoyl-[ACP] + NADP(+) [RHEA:41920]
  tetradecanoyl-[ACP] + H2O = tetradecanoate + holo-[ACP] + H(+) [RHEA:30123]
  hexadecanoyl-[ACP] + H2O = hexadecanoate + holo-[ACP] + H(+) [RHEA:41932]
  (2E)-octenoyl-[ACP] + NADPH + H(+) = octanoyl-[ACP] + NADP(+) [RHEA:41848]
  (3R)-hydroxyoctadecanoyl-[ACP] = (2E)-octadecenoyl-[ACP] + H2O [RHEA:41924]
  holo-[ACP] + acetyl-CoA = acetyl-[ACP] + CoA [RHEA:41788]
  acetyl-[ACP] + malonyl-[ACP] + H(+) = 3-oxobutanoyl-[ACP] + holo-[ACP] + CO2 [RHEA:41800]
  3-oxotetradecanoyl-[ACP] + NADPH + H(+) = (3R)-hydroxytetradecanoyl-[ACP] + NADP(+) [RHEA:41888]
  (2E)-tetradecenoyl-[ACP] + NADPH + H(+) = tetradecanoyl-[ACP] + NADP(+) [RHEA:41896]
  (2E)-decenoyl-[ACP] + NADPH + H(+) = decanoyl-[ACP] + NADP(+) [RHEA:41864]
  (2E)-dodecenoyl-[ACP] + NADPH + H(+) = dodecanoyl-[ACP] + NADP(+) [RHEA:41880]
  (2E)-hexenoyl-[ACP] + NADPH + H(+) = hexanoyl-[ACP] + NADP(+) [RHEA:41832]
  (2E)-hexadecenoyl-[ACP] + NADPH + H(+) = hexadecanoyl-[ACP] + NADP(+) [RHEA:41912]
  3-oxododecanoyl-[ACP] + NADPH + H(+) = (3R)-hydroxydodecanoyl-[ACP] + NADP(+) [RHEA:41872]
  (2E)-octadecenoyl-[ACP] + NADPH + H(+) = octadecanoyl-[ACP] + NADP(+) [RHEA:41928]
Member: [acyl-carrier-protein] S-malonyltransferase (EC 2.3.1.39). Genes: Mcat (COLPIC_R09852, A0A7K4RXC0)
  holo-[ACP] + malonyl-CoA = malonyl-[ACP] + CoA [RHEA:41792]
Member: very-long-chain (3R)-3-hydroxyacyl-CoA dehydratase (EC 4.2.1.134). Genes: Hacd1 (COLPIC_R00577, A0A7K4RK48), Hacd2 (COLPIC_R00378, A0A7K4RNT0), Hacd4 (COLPIC_R12659, A0A7K4RVA3), Hacd3 (COLPIC_R07248, A0A7K4S106)
  a very-long-chain (3R)-3-hydroxyacyl-CoA = a very-long-chain (2E)-enoyl-CoA + H2O [RHEA:45812]
  (3R)-hydroxyhexadecanoyl-CoA = (2E)-hexadecenoyl-CoA + H2O [RHEA:39159]

Pathway: fatty acid biosynthesis (lipid metabolism) in Columbina picui.
